A KEGG organism pathway
Organism: Branchiostoma floridae (Florida lancelet) (Eukaryotes > Animals > other Chordates > Cephalochordates)
Genes are placed on KEGG's reference pathway by orthology. The organism may not use every step.

Interactions and regulation (reference wiring, genes placed by orthology)
* 118415281 [PEX1] is linked to 118409307 [PEX6] (relation type not given).
* 118409307 [PEX6] is linked to 118415437 [PEX26] (relation type not given).
* 118422603 [PEX7] is linked to 118430327 [PEX5] (relation type not given).
* 118430327 [PEX5] is linked to 118430274 [PEX14] (relation type not given).
* 118410117 [PEX13] is linked to 118430274 [PEX14] (relation type not given).

Genes
* 118414388: peroxisomal membrane protein PEX16-like isoform X1 [K13335]
* 118415945: peroxisomal biogenesis factor 19-like [K13337]
* 118431817: ATP-binding cassette sub-family D member 3-like [K05677; EC 7.6.2.4]
* 118415281: peroxisome biogenesis factor 1-like isoform X1 [K13338; EC 3.6.4.-]
* 118409307: peroxisome assembly factor 2-like [K13339; EC 3.6.4.-]
* 118415437: peroxisome assembly protein 26-like isoform X1 [K13340]
* 118422603: peroxisomal targeting signal 2 receptor-like [K13341]
* 118430327: peroxisomal targeting signal 1 receptor-like isoform X1 [K13342]
* 118430274: peroxisomal membrane protein PEX14-like isoform X1 [K13343]
* 118410117: peroxisomal membrane protein PEX13-like [K13344]
* 118403163: peroxisome assembly protein 12-like [K13345]
* 118430759: peroxisome biogenesis factor 10-like [K13346; EC 2.3.2.27]
* 118430634: peroxisome biogenesis factor 2-like [K06664; EC 2.3.2.27, 2.3.2.36]
* 118425827: peroxisomal membrane protein 2-like [K13347]
* 118404507: protein Mpv17-like [K13348]
* 118419889: protein Mpv17-like isoform X1 [K13348]
* 118431439: mpv17-like protein 2 [K13348]
* 118428991: mpv17-like protein [K13349]
* 118413274: peroxisomal membrane protein 4-like [K13350]
* 118410810: peroxisomal membrane protein 11C-like isoform X1 [K13353]
* 118408741: peroxisomal membrane protein PMP34-like isoform X1 [K13354]
* 118407296: 2-hydroxyacyl-CoA lyase 1-like [K12261; EC 4.1.2.63]
* 118409662: alpha-methylacyl-CoA racemase-like [K01796; EC 5.1.99.4]
* 118415139: phytanoyl-CoA dioxygenase, peroxisomal-like [K00477; EC 1.14.11.18]
* 118415141: phytanoyl-CoA dioxygenase, peroxisomal-like [K00477; EC 1.14.11.18]
* 118409211: phytanoyl-CoA dioxygenase domain-containing protein 1-like [K00477; EC 1.14.11.18]
* 118420793: phytanoyl-CoA dioxygenase, peroxisomal-like isoform X1 [K00477; EC 1.14.11.18]
* 118404016: peroxisomal acyl-coenzyme A oxidase 1-like isoform X1 [K00232; EC 1.3.3.6]
* 118404017: peroxisomal acyl-coenzyme A oxidase 1-like [K00232; EC 1.3.3.6]
* 118404019: peroxisomal acyl-coenzyme A oxidase 1-like [K00232; EC 1.3.3.6]
* 118405022: peroxisomal acyl-coenzyme A oxidase 1-like [K00232; EC 1.3.3.6]
* 118408839: peroxisomal acyl-coenzyme A oxidase 1-like [K00232; EC 1.3.3.6]
* 118408935: peroxisomal acyl-coenzyme A oxidase 1-like [K00232; EC 1.3.3.6]
* 118425694: peroxisomal acyl-coenzyme A oxidase 3-like [K00232; EC 1.3.3.6]
* 118422253: peroxisomal acyl-coenzyme A oxidase 1-like [K00232; EC 1.3.3.6]
* 118422279: peroxisomal acyl-coenzyme A oxidase 1-like [K00232; EC 1.3.3.6]
* 118409354: peroxisomal multifunctional enzyme type 2-like [K12405; EC 1.1.1.-, 4.2.1.107, 4.2.1.119]
* 118431877: non-specific lipid-transfer protein-like isoform X1 [K08764; EC 2.3.1.176]
* 118407380: LOW QUALITY PROTEIN: peroxisomal bifunctional enzyme-like [K07514; EC 4.2.1.17, 1.1.1.35, 5.3.3.8]
* 118430607: peroxisomal bifunctional enzyme-like [K07514; EC 4.2.1.17, 1.1.1.35, 5.3.3.8]
* 118424439: LOW QUALITY PROTEIN: 3-ketoacyl-CoA thiolase B, peroxisomal-like [K07513; EC 2.3.1.16]
* 118429724: peroxisomal 2,4-dienoyl-CoA reductase-like [K13237; EC 1.3.1.124]
* 118425825: delta(3,5)-Delta(2,4)-dienoyl-CoA isomerase, mitochondrial-like [K12663; EC 5.3.3.21]
* 118415858: ATP-binding cassette sub-family D member 2-like [K05676; EC 7.6.2.4]
* 118424424: lysosomal cobalamin transporter ABCD4-like isoform X1 [K05678; EC 7.6.2.8]
* 118405577: very long-chain acyl-CoA synthetase-like [K08746; EC 6.2.1.-, 6.2.1.3]
* 118409453: very long-chain acyl-CoA synthetase-like isoform X1 [K08746; EC 6.2.1.-, 6.2.1.3]
* 118409454: very long-chain acyl-CoA synthetase-like [K08746; EC 6.2.1.-, 6.2.1.3]
* 118420267: very long-chain acyl-CoA synthetase-like [K08746; EC 6.2.1.-, 6.2.1.3]
* 118420277: very long-chain acyl-CoA synthetase-like [K08746; EC 6.2.1.-, 6.2.1.3]
* 118421303: very long-chain acyl-CoA synthetase-like [K08746; EC 6.2.1.-, 6.2.1.3]
* 118410479: very long-chain acyl-CoA synthetase-like [K08746; EC 6.2.1.-, 6.2.1.3]
* 118415150: long-chain-fatty-acid--CoA ligase 6-like [K01897; EC 6.2.1.3]
* 118404512: long-chain-fatty-acid--CoA ligase 1-like [K01897; EC 6.2.1.3]
* 118411166: long-chain-fatty-acid--CoA ligase 5-like isoform X1 [K01897; EC 6.2.1.3]
* 118411518: long-chain-fatty-acid--CoA ligase 1-like isoform X1 [K01897; EC 6.2.1.3]
* 118427473: long-chain-fatty-acid--CoA ligase 4-like isoform X1 [K01897; EC 6.2.1.3]
* 118403605: peroxisomal trans-2-enoyl-CoA reductase-like [K07753; EC 1.3.1.38]
* 118411044: peroxisomal trans-2-enoyl-CoA reductase-like [K07753; EC 1.3.1.38]
* 118424116: peroxisomal trans-2-enoyl-CoA reductase-like [K07753; EC 1.3.1.38]
* 118417198: enoyl-CoA delta isomerase 2-like isoform X1 [K13239; EC 5.3.3.8]
* 118404811: peroxisomal coenzyme A diphosphatase NUDT7-like [K17879; EC 3.6.1.77]
* 118409558: peroxisomal NADH pyrophosphatase NUDT12-like [K03426; EC 3.6.1.22]
* 118411151: nucleoside diphosphate-linked moiety X motif 13-like isoform X1 [K03426; EC 3.6.1.22]
* 118418429: nucleoside diphosphate-linked moiety X motif 19-like [K13355; EC 3.6.1.77]
* 118427899: nucleoside diphosphate-linked moiety X motif 19-like [K13355; EC 3.6.1.77]
* 118409673: carnitine O-acetyltransferase-like isoform X1 [K00624; EC 2.3.1.7]
* 118421269: carnitine O-acetyltransferase-like isoform X1 [K00624; EC 2.3.1.7]
* 118407980: peroxisomal carnitine O-octanoyltransferase-like isoform X1 [K05940; EC 2.3.1.137]
* 118407990: peroxisomal carnitine O-octanoyltransferase-like [K05940; EC 2.3.1.137]
* 118424118: peroxisomal carnitine O-octanoyltransferase-like isoform X1 [K05940; EC 2.3.1.137]
* 118424119: peroxisomal carnitine O-octanoyltransferase-like isoform X1 [K05940; EC 2.3.1.137]
* 118424330: peroxisomal carnitine O-octanoyltransferase-like [K05940; EC 2.3.1.137]
* 118424334: uncharacterized protein LOC118424334 [K05940; EC 2.3.1.137]
* 118424498: peroxisomal carnitine O-octanoyltransferase-like isoform X1 [K05940; EC 2.3.1.137]
* 118427318: peroxisomal carnitine O-octanoyltransferase-like [K05940; EC 2.3.1.137]
* 118430885: peroxisomal carnitine O-octanoyltransferase-like [K05940; EC 2.3.1.137]
* 118423206: malonyl-CoA decarboxylase, mitochondrial-like isoform X1 [K01578; EC 4.1.1.9]
* 118408432: dihydroxyacetone phosphate acyltransferase-like [K00649; EC 2.3.1.42]
* 118403566: alkyldihydroxyacetonephosphate synthase, peroxisomal-like [K00803; EC 2.5.1.26]
* 118414049: fatty acyl-CoA reductase 1-like [K13356; EC 1.2.1.84]
* 118403464: fatty acyl-CoA reductase 1-like [K13356; EC 1.2.1.84]
* 118412794: fatty acyl-CoA reductase 1-like [K13356; EC 1.2.1.84]
* 118413530: fatty acyl-CoA reductase 1-like [K13356; EC 1.2.1.84]
* 118420173: fatty acyl-CoA reductase 1-like [K13356; EC 1.2.1.84]
* 118425852: mevalonate kinase-like [K00869; EC 2.7.1.36]
* 118409264: phosphomevalonate kinase-like isoform X1 [K13273; EC 2.7.4.2]
* 118431110: serine--pyruvate aminotransferase, mitochondrial-like [K00830; EC 2.6.1.44, 2.6.1.45, 2.6.1.51]
* 118403292: D-amino-acid oxidase-like [K00273; EC 1.4.3.3]
* 118419967: D-amino-acid oxidase-like [K00273; EC 1.4.3.3]
* 118421772: D-amino-acid oxidase-like [K00273; EC 1.4.3.3]
* 118422912: D-amino-acid oxidase-like isoform X1 [K00273; EC 1.4.3.3]
* 118431818: D-aspartate oxidase-like isoform X1 [K00273; EC 1.4.3.3]
* 118423357: D-amino-acid oxidase-like [K00273; EC 1.4.3.3]
* 118423358: D-amino-acid oxidase-like [K00273; EC 1.4.3.3]
* 118409495: isocitrate dehydrogenase [NADP], mitochondrial-like [K00031; EC 1.1.1.42]
* 118424129: isocitrate dehydrogenase [NADP] cytoplasmic-like [K00031; EC 1.1.1.42]
* 118425758: peroxisomal sarcosine oxidase-like [K00306; EC 1.5.3.1, 1.5.3.7]
* 118426368: peroxisomal sarcosine oxidase-like [K00306; EC 1.5.3.1, 1.5.3.7]
* 118421885: peroxisomal sarcosine oxidase-like [K00306; EC 1.5.3.1, 1.5.3.7]
* 118405514: hydroxymethylglutaryl-CoA lyase, mitochondrial-like isoform X1 [K01640; EC 4.1.3.4]
* 118412694: hydroxyacid oxidase 1-like [K11517; EC 1.1.3.15]
* 118412711: hydroxyacid oxidase 1-like [K11517; EC 1.1.3.15]
* 118404147: hydroxyacid oxidase 2-like [K11517; EC 1.1.3.15]
* 118404311: hydroxyacid oxidase 1-like [K11517; EC 1.1.3.15]
* 118404312: hydroxyacid oxidase 1-like [K11517; EC 1.1.3.15]
* 118404315: hydroxyacid oxidase 1-like [K11517; EC 1.1.3.15]
* 118404652: hydroxyacid oxidase 1-like [K11517; EC 1.1.3.15]
* 118406769: hydroxyacid oxidase 2-like isoform X1 [K11517; EC 1.1.3.15]
* 118409066: hydroxyacid oxidase 1-like [K11517; EC 1.1.3.15]
* 118410719: hydroxyacid oxidase 1-like [K11517; EC 1.1.3.15]
* 118410821: hydroxyacid oxidase 1-like [K11517; EC 1.1.3.15]
* 118425576: hydroxyacid oxidase 2-like [K11517; EC 1.1.3.15]
* 118425579: hydroxyacid oxidase 1-like [K11517; EC 1.1.3.15]
* 118426283: hydroxyacid oxidase 1-like [K11517; EC 1.1.3.15]
* 118429723: hydroxyacid oxidase 1-like [K11517; EC 1.1.3.15]
* 118422402: hydroxyacid oxidase 2-like [K11517; EC 1.1.3.15]
* 118431164: hydroxyacid oxidase 1-like [K11517; EC 1.1.3.15]
* 118423607: hydroxyacid oxidase 2-like [K11517; EC 1.1.3.15]
* 118406804: catalase-like isoform X1 [K03781; EC 1.11.1.6]
* 118420275: peroxiredoxin-5, mitochondrial-like [K11187; EC 1.11.1.24]
* 118429425: peroxiredoxin-5, mitochondrial-like [K11187; EC 1.11.1.24]
* 118416644: superoxide dismutase [Cu-Zn]-like isoform X1 [K04565; EC 1.15.1.1]
* 118422674: superoxide dismutase [Cu-Zn]-like isoform X1 [K04565; EC 1.15.1.1]
* 118422675: superoxide dismutase [Cu-Zn]-like [K04565; EC 1.15.1.1]
* 118423328: superoxide dismutase [Mn], mitochondrial-like [K04564; EC 1.15.1.1]
* 118431924: peroxiredoxin-1-like [K13279; EC 1.11.1.24]
* 118420112: bifunctional epoxide hydrolase 2-like [K08726; EC 3.3.2.10, 3.1.3.76]
* 118430882: glutathione S-transferase kappa 1-like [K13299; EC 2.5.1.18]
* 118431037: glutathione S-transferase kappa 1-like [K13299; EC 2.5.1.18]
* 118404231: xanthine dehydrogenase/oxidase-like isoform X1 [K00106; EC 1.17.1.4, 1.17.3.2]
* 118416437: xanthine dehydrogenase/oxidase-like isoform X1 [K00106; EC 1.17.1.4, 1.17.3.2]
* 118425672: xanthine dehydrogenase-like isoform X1 [K00106; EC 1.17.1.4, 1.17.3.2]
* 118425674: xanthine dehydrogenase-like [K00106; EC 1.17.1.4, 1.17.3.2]
* 118426141: xanthine dehydrogenase-like [K00106; EC 1.17.1.4, 1.17.3.2]
* 118422838: xanthine dehydrogenase/oxidase-like [K00106; EC 1.17.1.4, 1.17.3.2]
* 118417901: dehydrogenase/reductase SDR family member 4-like [K11147; EC 1.1.-.-]

This pathway is Peroxisome - Branchiostoma floridae (Florida lancelet).
KEGG pathway bfo04146
Class: Cellular Processes > Transport and catabolism

Peroxisomes are essential organelles that play a key role in redox signalling and lipid homeostasis. They contribute to many crucial metabolic processes such as fatty acid oxidation, biosynthesis of ether lipids and free radical detoxification. The biogenesis of peroxisomes starts with the early peroxins PEX3, PEX16 and PEX19 and proceeds via several steps. The import of membrane proteins into peroxisomes needs PEX19 for recognition, targeting and insertion via docking at PEX3. Matrix proteins in the cytosol are recognized by peroxisomal targeting signals (PTS) and transported to the docking complex at the peroxisomal membrane. Peroxisomes' deficiencies lead to severe and often fatal inherited peroxisomal disorders (PD). PDs are usually classified in two groups. The first group is disorders of peroxisome biogenesis which include Zellweger syndrome, and the second group is single peroxisomal enzyme deficiencies.
